A KEGG organism pathway
Organism: Kwoniella shivajii (Eukaryotes > Fungi > Basidiomycetes > Tremellomycetes)
The steps and any description are KEGG's general ones. This genome's genes are matched to them by orthology.

[Reaction sequence 1]
(1) D-Fructose 6-phosphate => D-Glucosamine 6-phosphate. L-Glutamine + D-Fructose 6-phosphate <=> L-Glutamate + D-Glucosamine 6-phosphate (R00768, EC 2.6.1.16). Catalysed by glutamine---fructose-6-phosphate transaminase (isomerizing): IL334_004771 (87956902).
(2) D-Glucosamine 6-phosphate => N-Acetyl-D-glucosamine 6-phosphate. Acetyl-CoA + D-Glucosamine 6-phosphate <=> CoA + N-Acetyl-D-glucosamine 6-phosphate (R02058, EC 2.3.1.4). Catalysed by glucosamine-phosphate N-acetyltransferase: IL334_005911 (87958041).
(3) N-Acetyl-D-glucosamine 6-phosphate <=> N-Acetyl-alpha-D-glucosamine 1-phosphate (R08193, EC 5.4.2.3). Catalysed by phosphoacetylglucosamine mutase: IL334_006441 (87958571).
(4) N-Acetyl-alpha-D-glucosamine 1-phosphate => UDP-N-acetyl-alpha-D-glucosamine. UTP + N-Acetyl-alpha-D-glucosamine 1-phosphate <=> Diphosphate + UDP-N-acetyl-alpha-D-glucosamine (R00416, EC 2.7.7.23). Catalysed by UDP-N-acetylglucosamine/UDP-N-acetylgalactosamine diphosphorylase: IL334_006281 (87958411).

[Reaction sequence 2]
(1) alpha-D-Glucose => alpha-D-Glucose 6-phosphate. ATP + alpha-D-Glucose <=> ADP + alpha-D-Glucose 6-phosphate (R01786, EC 2.7.1.1). Catalysed by hexokinase: IL334_002315 (87954446), IL334_004145 (87956276).
(2) alpha-D-Glucose 6-phosphate <=> D-Glucose 1-phosphate. D-Glucose 1-phosphate <=> alpha-D-Glucose 6-phosphate (R00959, EC 5.4.2.2). Catalysed by phosphoglucomutase: IL334_005062 (87957193).
(3) D-Glucose 1-phosphate <=> UDP-glucose. UTP + D-Glucose 1-phosphate <=> Diphosphate + UDP-glucose (R00289, EC 2.7.7.9). Catalysed by UTP--glucose-1-phosphate uridylyltransferase: IL334_001050 (87953181).

[Reaction sequence 3]
(1) D-Mannose => D-Mannose 6-phosphate. ATP + D-Mannose <=> ADP + D-Mannose 6-phosphate (R01326, EC 2.7.1.1). Catalysed by hexokinase: IL334_002315, IL334_004145.
(2) D-Mannose 6-phosphate <=> D-Mannose 1-phosphate (R01818, EC 5.4.2.8). Catalysed by phosphomannomutase: IL334_000850 (87952981).
(3) D-Mannose 1-phosphate <=> GDP-mannose. GTP + D-Mannose 1-phosphate <=> Diphosphate + GDP-mannose (R00885, EC 2.7.7.13). Catalysed by mannose-1-phosphate guanylyltransferase: IL334_005451 (87957582), IL334_007754 (87959884).

[Reaction sequence 4]
(1) alpha-D-Galactose => alpha-D-Galactose 1-phosphate. ATP + alpha-D-Galactose <=> ADP + alpha-D-Galactose 1-phosphate (R01092, EC 2.7.1.6). Catalysed by galactokinase: IL334_004297 (87956428).
(2) alpha-D-Galactose 1-phosphate <=> UDP-alpha-D-galactose. UDP-glucose + alpha-D-Galactose 1-phosphate <=> D-Glucose 1-phosphate + UDP-alpha-D-galactose (R00955, EC 2.7.7.12). Catalysed by UDPglucose--hexose-1-phosphate uridylyltransferase: IL334_004164 (87956295).

[Reaction sequence 5]
(1) UDP-glucose <=> UDP-alpha-D-galactose (R00291, EC 5.1.3.2). Catalysed by UDP-glucose 4-epimerase: IL334_007528 (87959658).
(2) UDP-alpha-D-galactose <=> UDP-alpha-D-galactofuranose (R00505, EC 5.4.99.9). Catalysed by UDP-galactopyranose mutase: IL334_005748 (87957878).

[Reaction sequence 6 (genes listed for only part of it)]
(1) UDP-glucose => UDP-glucuronate. UDP-glucose + H2O + 2 NAD+ <=> UDP-glucuronate + 2 NADH + 2 H+ (R00286, EC 1.1.1.22). Catalysed by UDPglucose 6-dehydrogenase: IL334_006863 (87958993).
(2) UDP-glucuronate => UDP-D-xylose. UDP-glucuronate <=> UDP-D-xylose + CO2 (R01384, EC 4.1.1.35). Catalysed by UDP-glucuronate decarboxylase: IL334_005449 (87957580).
(3) UDP-D-xylose <=> UDP-L-arabinose. Reaction R01473. No gene is listed for this step.

[Further reactions]
  N-Acetyl-alpha-D-galactosamine 1-phosphate <=> UDP-N-acetyl-D-galactosamine. UTP + N-Acetyl-alpha-D-galactosamine 1-phosphate <=> Diphosphate + UDP-N-acetyl-D-galactosamine (R10183, EC 2.7.7.83). Catalysed by UDP-N-acetylglucosamine/UDP-N-acetylgalactosamine diphosphorylase: IL334_006281.
  D-Fructose 6-phosphate <=> D-Mannose 6-phosphate. D-Mannose 6-phosphate <=> D-Fructose 6-phosphate (R00772, EC 5.3.1.8). Catalysed by mannose-6-phosphate isomerase: IL334_001585 (87953716), IL334_007941 (87960071).
  D-Glucosamine 6-phosphate => D-Fructose 6-phosphate. D-Glucosamine 6-phosphate + H2O <=> D-Fructose 6-phosphate + Ammonia (R00765, EC 3.5.99.6). Catalysed by glucosamine-6-phosphate deaminase: IL334_001068 (87953199).
  UDP-N-acetyl-alpha-D-glucosamine => Chitin. UDP-N-acetyl-alpha-D-glucosamine + Chitin <=> UDP + Chitin (R02335, EC 2.4.1.16). Catalysed by chitin synthase: IL334_000069 (87952200), IL334_002008 (87954139), IL334_002325 (87954456), IL334_002957 (87955088), IL334_005414 (87957545), IL334_005517 (87957648), IL334_006947 (87959077).
  Chitin => N-Acetyl-D-glucosamine. Chitin + H2O <=> N-Acetyl-D-glucosamine + Chitin (R01206, EC 3.2.1.14). Catalysed by chitinase: IL334_005530 (87957661), IL334_005533 (87957664), IL334_005535 (87957666), IL334_005542 (87957673).
  N-Acetyl-D-glucosamine 6-phosphate => D-Glucosamine 6-phosphate. N-Acetyl-D-glucosamine 6-phosphate + H2O <=> D-Glucosamine 6-phosphate + Acetate (R02059, EC 3.5.1.25). Catalysed by N-acetylglucosamine-6-phosphate deacetylase: IL334_001061 (87953192).
  D-Glucosamine => D-Glucosamine 6-phosphate. ATP + D-Glucosamine <=> ADP + D-Glucosamine 6-phosphate (R01961, EC 2.7.1.1). Catalysed by hexokinase: IL334_002315, IL334_004145.
  Chitin => Chitosan. Chitin + n H2O <=> Chitosan + n Acetate (R02333, EC 3.5.1.41). Catalysed by chitin deacetylase: IL334_004822 (87956953).
  Chitin => Chitobiose. Chitin + H2O <=> Chitobiose + Chitin (R02334, EC 3.2.1.14). Catalysed by chitinase: IL334_005530, IL334_005533, IL334_005535, IL334_005542.
  alpha-D-Glucose 6-phosphate <=> beta-D-Fructose 6-phosphate (R02740, EC 5.3.1.9). Catalysed by glucose-6-phosphate isomerase: IL334_004247 (87956378).
  alpha-D-Glucose 6-phosphate <=> D-Fructose 6-phosphate (R13199, EC 5.3.1.9). Catalysed by glucose-6-phosphate isomerase: IL334_004247.
  Arabinan => L-Arabinose. Arabinan + H2O <=> Arabinan + L-Arabinose (R01762, EC 3.2.1.55). Catalysed by alpha-L-arabinofuranosidase: IL334_001339 (87953470).
  D-Fructose => D-Fructose 6-phosphate. ATP + D-Fructose <=> ADP + D-Fructose 6-phosphate (R00760, EC 2.7.1.1). Catalysed by hexokinase: IL334_002315, IL334_004145.

This pathway is Amino sugar and nucleotide sugar metabolism - Kwoniella shivajii.
KEGG pathway ksh00520
Class: Metabolism > Glycan biosynthesis and metabolism

[Modules complete in this genome]
  UDP-Glc biosynthesis, Glc => UDP-Glc (M00549)
  UDP-Gal biosynthesis, Gal => UDP-Gal (M00554)
  UDP-GlcNAc biosynthesis, eukaryotes, Fru-6P => UDP-GlcNAc (M00892)
  UDP-Galf biosynthesis, UDP-Glc => UDP-Galf (M01004)
  GDP-Man biosynthesis, Man => GDP-Man (M01015)
  GDP-Man biosynthesis, Fru-6P => GDP-Man (M01000)
